Organism: Bacillus licheniformis DSM 13 = ATCC 14580. Proteins placed by automatic annotation (unreviewed entries).

Sub-pathway: prephenate from chorismate
Step 1 of 1: chorismate mutase (EC 5.4.99.5). Genes: aroH (BL02776, Q65I30)
  chorismate = prephenate [RHEA:13897]

Pathway: prephenate biosynthesis (metabolic intermediate biosynthesis) in Bacillus licheniformis DSM 13 = ATCC 14580.
